Phosphatidylglycerol biosynthesis in Oceanococcus atlanticus

Class: Phospholipid metabolism. Proteins placed by automatic annotation (unreviewed entries).

Sub-pathway: phosphatidylglycerol from CDP-diacylglycerol
Step 2 of 2: phosphatidylglycerophosphatase (EC 3.1.3.27). Genes: ATO7_13483 (A0A1Y1SCF8)
  a 1,2-diacyl-sn-glycero-3-phospho-(1'-sn-glycero-3'-phosphate) + H2O = a 1,2-diacyl-sn-glycero-3-phospho-(1'-sn-glycerol) + phosphate [RHEA:33751]
